# Vesicle trafficking > post-Golgi trafficking > vesicle tethering > RAB5-RAB7-dependent pathway > RAB5 canonical effector (EREX)

Organism: Pisum sativum
Source: MapMan bin assignment (PLAZA 5.0)

Genes assigned to this bin (2):
- Psat5g029320
- Psat5g303240

Identifier: 22.3.4.5.3
Parent bin: Vesicle trafficking > post-Golgi trafficking > vesicle tethering > RAB5-RAB7-dependent pathway
